tyrosine degradation I

Organism: Olea europaea var. sylvestris
Source: Plant Reactome R-OES-1119506

Inferred computationally, by protein orthology, from the curated rice pathway; names of forms and residue numbers follow that pathway's proteins.

Part of: Amino acid catabolism

Steps, following the curated links (steps without a link are placed after those that make their inputs):

1. Tyrosine aminotransferase
Inputs: L-Tyr + 2OG
Outputs: L-Glu + HPP
Takes place in: cytosol
Enzyme or catalyst: Homologues of aminotransferase / tyrosine transaminase, L-tyrosine:2-oxoglutarate transaminase activity (EC 2.6.1.5)
Where:
  L-Tyr = L-tyrosine zwitterion
  2OG = 2-oxoglutarate(2-)
  L-Glu = L-glutamate(1-)
  HPP = 3-(4-hydroxyphenyl)pyruvate
  Homologues of aminotransferase / tyrosine transaminase = any of OE9A002845, OE9A090902, OE9A093379, OE9A108364, OE9A028748
Next: step 2

2. Conversion of HPP to HGTA
Inputs: HPP + O2
Outputs: CO2 + HGTA
Takes place in: cytosol
Enzyme or catalyst: OE9A082373, 4-hydroxyphenylpyruvate dioxygenase activity (EC 1.13.11.27)
Where:
  HGTA = homogentisate
Next: step 3
Leads on, in another pathway, to: Conversion of HGTA to MPBQ (in Vitamin E biosynthesis)

3. Homogentisate 1,2-dioxygenase
Inputs: O2 + HGTA
Outputs: 4MAA
Takes place in: cytosol
Enzyme or catalyst: OE9A078624, homogentisate 1,2-dioxygenase activity (EC 1.13.11.5)
Where:
  4MAA = 4-maleylacetoacetate
Next: step 4

4. Maleylacetoacetate isomerase
Inputs: 4MAA
Outputs: 4FAA
Takes place in: cytosol
Enzyme or catalyst: Homologues of glutathione S-transferase / maleylacetoacetate isomerase, maleylacetoacetate isomerase activity (EC 5.2.1.2)
Where:
  4FAA = 4-fumarylacetoacetate(2-)
  Homologues of glutathione S-transferase / maleylacetoacetate isomerase = any of OE9A064819, OE9A114786, OE9A078645, OE9A077467
Next: step 5

5. Fumarylacetoacetase
Inputs: H2O + 4FAA
Outputs: fumarate + ACA
Takes place in: mitochondrion
Enzyme or catalyst: fumarylacetoacetase, fumarylacetoacetase activity (EC 3.7.1.2)
Where:
  fumarate = fumaric acid
  ACA = acetoacetic acid
  fumarylacetoacetase = any of OE9A046022, OE9A071024

6. Tyrosine aminotransferase
Inputs: L-Tyr [plastid] + 2OG [plastid stroma]
Outputs: L-Glu [plastid stroma] + p-hydroxyphenylpyruvate [plastid]
Enzyme or catalyst: Homologues of transaminase / tyrosine transaminase [plastid], L-tyrosine:2-oxoglutarate transaminase activity (EC 2.6.1.5)
Where:
  p-hydroxyphenylpyruvate = 4-hydroxyphenylpyruvic acid
  Homologues of transaminase / tyrosine transaminase = any of OE9A080609, OE9A070230, OE9A105406

Genes (16): OE9A002845, OE9A028748, OE9A046022, OE9A064819, OE9A070230, OE9A071024, OE9A077467, OE9A078624, OE9A078645, OE9A080609, OE9A082373, OE9A090902, OE9A093379, OE9A105406, OE9A108364, OE9A114786